# Steroid degradation - Alteromonas ulvae
KEGG pathway auv00984
Organism: Alteromonas ulvae (Prokaryotes > Bacteria > other Gammaproteobacteria > Alteromonas)
Genes are placed on KEGG's reference pathway by orthology. The organism may not use every step.
Only part of this genome's gene assignments is listed here.
Class: Metabolism > Xenobiotics biodegradation and metabolism

Reactions
- 3-[(3aS,4S,5R,7aS)-5-Hydroxy-7a-methyl-1-oxooctahydro-1H-inden-4-yl]-3-oxopropanoyl-CoA => Acetyl-CoA + (3aS,4S,5R,7aS)-5-Hydroxy-7a-methyl-1-oxooctahydro-1H-indene-4-carboxyl-CoA. 3-[(3aS,4S,5R,7aS)-5-Hydroxy-7a-methyl-1-oxooctahydro-1H-inden-4-yl]-3-oxopropanoyl-CoA + CoA <=> (3aS,4S,5R,7aS)-5-Hydroxy-7a-methyl-1-oxooctahydro-1H-indene-4-carboxyl-CoA + Acetyl-CoA (R13479, EC 2.3.1.16). Catalysed by acetyl-CoA acyltransferase: fadA (ACOJR9_02910), fadI (ACOJR9_05990), ACOJR9_11220.
- 9-Carboxy-6-methyl-3,7-dioxononanoyl-CoA => Acetyl-CoA + 7-Carboxy-4-methyl-5-oxoheptanoyl-CoA. 9-Carboxy-6-methyl-3,7-dioxononanoyl-CoA + CoA <=> 7-Carboxy-4-methyl-5-oxoheptanoyl-CoA + Acetyl-CoA (R13483, EC 2.3.1.16). Catalysed by acetyl-CoA acyltransferase: fadA, fadI, ACOJR9_11220.
- 3,24-Dioxocholest-4-en-26-oyl-CoA => Propanoyl-CoA + 3-Oxochol-4-en-24-oyl-CoA. 3,24-Dioxocholest-4-en-26-oyl-CoA + CoA <=> 3-Oxochol-4-en-24-oyl-CoA + Propanoyl-CoA (R13467, EC 2.3.1.16). Catalysed by acetyl-CoA acyltransferase: fadA, fadI, ACOJR9_11220.
- 3,22-Dioxochol-4-en-24-oyl-CoA => Acetyl-CoA + 3-Oxopregnene-20-carboxyl-CoA. 3,22-Dioxochol-4-en-24-oyl-CoA + CoA <=> 3-Oxopregnene-20-carboxyl-CoA + Acetyl-CoA (R13471, EC 2.3.1.16). Catalysed by acetyl-CoA acyltransferase: fadA, fadI, ACOJR9_11220.
